Pathway: Alanine, aspartate and glutamate metabolism - Xanthomonas citri subsp. citri 306
KEGG pathway xac00250
Organism: Xanthomonas citri subsp. citri 306 (Prokaryotes > Bacteria > other Gammaproteobacteria > Xanthomonas)
Genes are placed on KEGG's reference pathway by orthology. The organism may not use every step.
Class: Metabolism > Amino acid metabolism

Reactions:
Succinate semialdehyde => Succinate. Succinate semialdehyde + NAD+ + H2O <=> Succinate + NADH + H+ (R00713, EC 1.2.1.16). Catalysed by succinate-semialdehyde dehydrogenase / glutarate-semialdehyde dehydrogenase: gabD (XAC2469).
Succinate semialdehyde => Succinate. Succinate semialdehyde + NADP+ + H2O <=> Succinate + NADPH + H+ (R00714, EC 1.2.1.16, 1.2.1.79). Catalysed by succinate-semialdehyde dehydrogenase / glutarate-semialdehyde dehydrogenase: gabD.
L-Glutamate <=> Ammonia + 2-Oxoglutarate. L-Glutamate + NAD+ + H2O <=> 2-Oxoglutarate + Ammonia + NADH + H+ (R00243, EC 1.4.1.2). Catalysed by glutamate dehydrogenase: XAC2496.
L-Glutamate <=> Ammonia + 2-Oxoglutarate. L-Glutamate + NADP+ + H2O <=> 2-Oxoglutarate + Ammonia + NADPH + H+ (R00248, EC 1.4.1.13). Catalysed by glutamate synthase (NADPH) large chain: gltB (XAC0033); glutamate synthase (NADPH) small chain: gltD (XAC0032).
L-Glutamine + 2-Oxoglutarate => L-Glutamate. 2 L-Glutamate + NADP+ <=> L-Glutamine + 2-Oxoglutarate + NADPH + H+ (R00114, EC 1.4.1.13). Catalysed by glutamate synthase (NADPH) large chain: gltB; glutamate synthase (NADPH) small chain: gltD.
L-Glutamate => L-Glutamine. ATP + L-Glutamate + Ammonia <=> ADP + Orthophosphate + L-Glutamine (R00253, EC 6.3.1.2). Catalysed by glutamine synthetase: glnA (XAC0204), glnA (XAC2478), glnA (XAC2480).
L-Glutamine => Ammonia + L-Glutamate. L-Glutamine + H2O <=> L-Glutamate + Ammonia (R00256, EC 6.3.5.5). Catalysed by carbamoyl-phosphate synthase large subunit: carB (XAC1862); carbamoyl-phosphate synthase small subunit: carA (XAC1861).
L-Glutamine => Carbamoyl phosphate. 2 ATP + L-Glutamine + HCO3- + H2O <=> 2 ADP + Orthophosphate + L-Glutamate + Carbamoyl phosphate (R00575, EC 6.3.5.5). Catalysed by carbamoyl-phosphate synthase large subunit: carB; carbamoyl-phosphate synthase small subunit: carA.
2-Oxoglutaramate => 2-Oxoglutarate. 2-Oxoglutaramate + H2O <=> 2-Oxoglutarate + Ammonia (R00269, EC 3.5.1.3). Catalysed by omega-amidase: XAC2321.
L-Glutamine => D-Glucosamine 6-phosphate. L-Glutamine + D-Fructose 6-phosphate <=> L-Glutamate + D-Glucosamine 6-phosphate (R00768, EC 2.6.1.16). Catalysed by glutamine---fructose-6-phosphate transaminase (isomerizing): glmS (XAC3637), glmS (XAC0714).
L-Glutamine => 5-Phosphoribosylamine. 5-Phosphoribosylamine + Diphosphate + L-Glutamate <=> L-Glutamine + 5-Phospho-alpha-D-ribose 1-diphosphate + H2O (R01072, EC 2.4.2.14). Catalysed by amidophosphoribosyltransferase: purF (XAC1032).
(S)-1-Pyrroline-5-carboxylate <=> L-Glutamate. (S)-1-Pyrroline-5-carboxylate + NAD+ + 2 H2O <=> L-Glutamate + NADH + H+ (R00707, EC 1.2.1.88). Catalysed by RHH-type transcriptional regulator, proline utilization regulon repressor / proline dehydrogenase / delta 1-pyrroline-5-carboxylate dehydrogenase: putA (XAC3890).
(S)-1-Pyrroline-5-carboxylate <=> L-Glutamate. (S)-1-Pyrroline-5-carboxylate + NADP+ + 2 H2O <=> L-Glutamate + NADPH + H+ (R00708, EC 1.2.1.88). Catalysed by RHH-type transcriptional regulator, proline utilization regulon repressor / proline dehydrogenase / delta 1-pyrroline-5-carboxylate dehydrogenase: putA.
L-Alanine <=> Pyruvate. L-Alanine + 2-Oxoglutarate <=> Pyruvate + L-Glutamate (R00258, EC 2.6.1.2). Catalysed by alanine-synthesizing transaminase: aspC (XAC3494).
2-Oxosuccinamate => Oxaloacetate. 2-Oxosuccinamate + H2O <=> Oxaloacetate + Ammonia (R00348, EC 3.5.1.3). Catalysed by omega-amidase: XAC2321.
L-Asparagine => L-Aspartate. L-Asparagine + H2O <=> L-Aspartate + Ammonia (R00485, EC 3.5.1.1). Catalysed by L-asparaginase: aspG (XAC0932); L-asparaginase / beta-aspartyl-peptidase: ansA (XAC0248).
L-Aspartate <=> L-Asparagine. ATP + L-Aspartate + L-Glutamine + H2O <=> AMP + Diphosphate + L-Asparagine + L-Glutamate (R00578, EC 6.3.5.4). Catalysed by asparagine synthase (glutamine-hydrolysing): asnB (XAC1433), XAC1475, asn (XAC0059), asnB (XAC0051).
L-Aspartate => N6-(1,2-Dicarboxyethyl)-AMP. GTP + IMP + L-Aspartate <=> GDP + Orthophosphate + N6-(1,2-Dicarboxyethyl)-AMP (R01135, EC 6.3.4.4). Catalysed by adenylosuccinate synthase: purA (XAC1158).
N6-(1,2-Dicarboxyethyl)-AMP => Fumarate. N6-(1,2-Dicarboxyethyl)-AMP <=> Fumarate + AMP (R01083, EC 4.3.2.2). Catalysed by adenylosuccinate lyase: purB (XAC1539).
L-Aspartate => N-Carbamoyl-L-aspartate. Carbamoyl phosphate + L-Aspartate <=> Orthophosphate + N-Carbamoyl-L-aspartate (R01397, EC 2.1.3.2). Catalysed by aspartate carbamoyltransferase catalytic subunit: pyrB (XAC2916).
L-Aspartate => N-(L-Arginino)succinate. ATP + L-Citrulline + L-Aspartate <=> AMP + Diphosphate + N-(L-Arginino)succinate (R01954, EC 6.3.4.5). Catalysed by argininosuccinate synthase: argG (XAC2351).
N-(L-Arginino)succinate => Fumarate. N-(L-Arginino)succinate <=> Fumarate + L-Arginine (R01086, EC 4.3.2.1). Catalysed by argininosuccinate lyase: argH (XAC2345).
